Organism: Streptosporangium canum. Proteins placed by automatic annotation (unreviewed entries).

Other members. Genes: SAMN05216275_13113 (A0A1I4B9I7)

Pathway: hopanoid biosynthesis (secondary metabolite biosynthesis) in Streptosporangium canum.
